# Protein biosynthesis > organelle machinery > mitochondrial ribosome > large ribosomal subunit proteome > component mtRPL23

Organism: Micromonas commoda
Source: MapMan bin assignment (PLAZA 5.0)

Genes assigned to this bin (1):
- MCO11G885

Identifier: 17.7.1.1.22
Parent bin: Protein biosynthesis > organelle machinery > mitochondrial ribosome > large ribosomal subunit proteome
